APOC1: predicted functional interactions
Reactome functional interaction network. Organism: Homo sapiens.

- APOC1 has a predicted functional interaction (classifier score) with APOA1 (0.89), APOE (0.94).